Organism: Vigna angularis var. angularis. Proteins placed by automatic annotation (unreviewed entries).

Other members. Genes: Vigan.08G304900 (VIGAN_08304900, A0A0S3STJ4)

Pathway: urate degradation (purine metabolism) in Vigna angularis var. angularis.
